A KEGG organism pathway
Organism: Comamonas sediminis (Prokaryotes > Bacteria > Betaproteobacteria > Comamonas)
Genes are placed on KEGG's reference pathway by orthology. The organism may not use every step.

Genes
* ACQYWY_04350: TolC family outer membrane protein [K12340]
* ACQYWY_04815: peptidase domain-containing ABC transporter [K11004]
* gspD (ACQYWY_12555): (GenBank) type II secretion system secretin GspD [K02453]
* gspD (ACQYWY_19590): (GenBank) type II secretion system secretin GspD [K02453]
* ACQYWY_12600: type II secretion system F family protein [K02455]
* gspF (ACQYWY_19530): (GenBank) type II secretion system inner membrane protein GspF [K02455]
* gspG (ACQYWY_12595): (GenBank) type II secretion system major pseudopilin GspG [K02456]
* gspG (ACQYWY_19630): (GenBank) type II secretion system major pseudopilin GspG [K02456]
* ACQYWY_12590: pilus assembly FimT family protein [K02457]
* ACQYWY_19625: pilus assembly FimT family protein [K02457]
* ACQYWY_12585: type IV pilus modification PilV family protein [K02458]
* gspI (ACQYWY_19620): (GenBank) type II secretion system minor pseudopilin GspI [K02458]
* ACQYWY_12580: prepilin-type N-terminal cleavage/methylation domain-containing protein [K02459]
* ACQYWY_12575: general secretion pathway protein GspK [K02460]
* gspK (ACQYWY_19610): (GenBank) type II secretion system minor pseudopilin GspK [K02460]
* ACQYWY_12570: PilN domain-containing protein [K02461]
* gspM (ACQYWY_12565): (GenBank) type II secretion system protein GspM [K02462]
* gspM (ACQYWY_19600): (GenBank) type II secretion system protein GspM [K02462]
* ACQYWY_09310: GspE/PulE family protein [K02454; EC 7.4.2.8]
* gspE (ACQYWY_12605): (GenBank) type II secretion system ATPase GspE [K02454; EC 7.4.2.8]
* ACQYWY_19585: GspE/PulE family protein [K02454; EC 7.4.2.8]
* secD (ACQYWY_17325): (GenBank) protein translocase subunit SecD [K03072]
* secF (ACQYWY_17330): (GenBank) protein translocase subunit SecF [K03074]
* secE (ACQYWY_14070): (GenBank) preprotein translocase subunit SecE [K03073]
* secG (ACQYWY_08270): (GenBank) preprotein translocase subunit SecG [K03075]
* secY (ACQYWY_12905): (GenBank) preprotein translocase subunit SecY [K03076]
* yajC (ACQYWY_17320): (GenBank) preprotein translocase subunit YajC [K03210]
* yidC (ACQYWY_16675): (GenBank) membrane protein insertase YidC [K03217]
* secA (ACQYWY_11250): (GenBank) preprotein translocase subunit SecA [K03070; EC 7.4.2.8]
* ftsY (ACQYWY_20695): (GenBank) signal recognition particle-docking protein FtsY [K03110]
* secB (ACQYWY_20780): (GenBank) protein-export chaperone SecB [K03071]
* ffh (ACQYWY_19875): (GenBank) signal recognition particle protein [K03106; EC 3.6.5.4]
* tatA (ACQYWY_11325): (GenBank) Sec-independent protein translocase subunit TatA [K03116]
* tatB (ACQYWY_11320): (GenBank) Sec-independent protein translocase protein TatB [K03117]
* tatC (ACQYWY_11315): (GenBank) twin-arginine translocase subunit TatC [K03118]

This pathway is Bacterial secretion system - Comamonas sediminis.
KEGG pathway csen03070
Class: Environmental Information Processing > Membrane transport
